A KEGG organism pathway
Organism: Halobacterium hubeiense (Prokaryotes > Archaea > Methanobacteriota > Halobacterium)
Derived from the reference map by orthology, which does not show that the pathway is active here.

## Reactions
- UDP-alpha-D-galactose <=> UDP-glucose. UDP-glucose <=> UDP-alpha-D-galactose (R00291, EC 5.1.3.2). Catalysed by UDP-glucose 4-epimerase: Hhub_1877, Hhub_2018.
- D-Galactonate => 2-Dehydro-3-deoxy-D-galactonate. D-Galactonate <=> 2-Dehydro-3-deoxy-D-galactonate + H2O (R03033, EC 4.2.1.140, 4.2.1.6). Catalysed by galactonate dehydratase: dgoD (Hhub_2728), gnaD (Hhub_4020); gluconate/galactonate dehydratase: gnaD1 (Hhub_1548).
- alpha-D-Glucose <=> alpha-D-Glucose 6-phosphate. ATP + alpha-D-Glucose <=> ADP + alpha-D-Glucose 6-phosphate (R01786, EC 2.7.1.2). Catalysed by glucokinase: glcK (Hhub_1286).
- D-Glucose 1-phosphate <=> alpha-D-Glucose 6-phosphate (R00959, EC 5.4.2.2). Catalysed by phosphomannomutase / phosphoglucomutase: pmm1 (Hhub_3489).

## Other genes on the map
- Hhub_4012: GFO family oxidoreductase [K28892; EC 1.1.1.376]
- kdgK (Hhub_1342): 2-keto-3-deoxygluconate kinase [K28886; EC 2.7.1.178, 2.7.1.58]

Name of this pathway: Galactose metabolism - Halobacterium hubeiense
KEGG pathway hhb00052
Class: Metabolism > Carbohydrate metabolism
